D-xylose degradation in Byssothecium circinans

Class: Carbohydrate metabolism. Proteins placed by automatic annotation (unreviewed entries).

Other members. Genes: CC80DRAFT_463276 (A0A6A5UBW9)
